MapMan bin: Protein biosynthesis > ribosome biogenesis > large ribosomal subunit (LSU) > LSU processome > pre-60S ribosomal subunit nuclear assembly > assembly factor (SMO4)
Species: Anthoceros agrestis
Database: MapMan bin assignment (PLAZA 5.0)
Identifier: 17.1.2.2.1.8
Parent bin: Protein biosynthesis > ribosome biogenesis > large ribosomal subunit (LSU) > LSU processome > pre-60S ribosomal subunit nuclear assembly

Genes assigned to this bin (1):
- AagrBONN_evm.TU.Sc2ySwM_344.2566
